Organism: Aeromonas lusitana. Proteins placed by automatic annotation (unreviewed entries).

Member: nitrite reductase (cytochrome; ammonia-forming) (EC 1.7.2.2). Genes: nrfA (CUC44_04895, A0A2M8HCK3)
  6 Fe(III)-[cytochrome c] + NH4(+) + 2 H2O = 6 Fe(II)-[cytochrome c] + nitrite + 8 H(+) [RHEA:13089]
Other members. Genes: CUC44_10845 (A0A2M8H9E2)

Pathway: nitrate reduction (assimilation) (nitrogen metabolism) in Aeromonas lusitana.
